Pathway: RNA degradation - Basfia succiniciproducens
KEGG pathway bsun03018
Organism: Basfia succiniciproducens (Prokaryotes > Bacteria > other Gammaproteobacteria > Basfia)
Projected from a reference pathway through KEGG orthologs, so not all of it need apply to this organism.
Class: Genetic Information Processing > Folding, sorting and degradation

Genes:
  A4G13_10410: RNA pyrophosphohydrolase [K08311; EC 3.6.1.-]
  A4G13_05550: ribonuclease E [K08300; EC 3.1.26.12]
  A4G13_06425: ATP-dependent RNA helicase RhlB [K03732; EC 5.6.2.7]
  A4G13_09730: phosphopyruvate hydratase [K01689; EC 4.2.1.11]
  A4G13_00350: polyribonucleotide nucleotidyltransferase [K00962; EC 2.7.7.8]
  A4G13_00240: ribonuclease R [K12573; EC 3.1.13.1]
  A4G13_00360: ATP-dependent RNA helicase [K05592; EC 5.6.2.7]
  A4G13_07520: ATP-dependent DNA helicase RecQ [K03654; EC 5.6.2.4]
  A4G13_06420: transcription termination factor Rho [K03628]
  A4G13_10280: 6-phosphofructokinase [K00850; EC 2.7.1.11]
  A4G13_02260: molecular chaperone DnaK [K04043]
  A4G13_00170: chaperonin GroL [K04077; EC 5.6.1.7]
  A4G13_05055: RNA chaperone Hfq [K03666]
  A4G13_02390: poly(A) polymerase [K00970; EC 2.7.7.19]
